Path2Models BMID000000141917: Nicotinate and nicotinamide metabolism
Organism: Thermoanaerobacter sp. (strain X514)
17 reactions and 15 genes.
The model assigns no subsystems; reactions are grouped by the KEGG pathway of their KEGG reaction, so a group may be only a fragment of its pathway. Arrows are two-way because the pipeline did not curate directions.

- nicotinate beta-D-ribonucleotide + H2O <-> beta-D-ribosylnicotinate + phosphate in the intracellular. Nicotinate D-ribonucleotide phosphohydrolase (EC 3.1.3.5), encoded by Teth514_1585.
- H(+) + nicotinate + alpha-D-ribose 1-phosphate(2-) <-> beta-D-ribosylnicotinate + phosphate in the intracellular. Nicotinate D-ribonucleoside:orthophosphate ribosyltransferase (EC 2.4.2.1), encoded by Teth514_1318.
- H(+) + nicotinate beta-D-ribonucleotide + ATP <-> diphosphate(3-) + deamido-NAD(2-) in the intracellular. ATP:nicotinamide-nucleotide adenylyltransferase (EC 2.7.7.1, 2.7.7.18), encoded by Teth514_2112 or MetaCyc_GHCK_2167_MONOMER.
- H2O + ATP + deamido-NAD(2-) + L-glutamine zwitterion <-> H(+) + diphosphate(3-) + AMP + NAD(+) + L-glutamate in the intracellular. Deamido-NAD+:L-glutamine amido-ligase (AMP-forming) (EC 6.3.1.5, 6.3.5.1), encoded by Teth514_2296 or MetaCyc_GHCK_2353_MONOMER.
- H(+) + ATP + beta-nicotinamide D-ribonucleotide <-> diphosphate(3-) + NAD(+) in the intracellular. ATP:nicotinamide-nucleotide adenylyltransferase (EC 2.7.7.1, 2.7.7.18), encoded by Teth514_2112.
- H(+) + NADP(+) + ADP <-> ATP + NAD(+) in the intracellular. ATP:NAD+ 2'-phosphotransferase (EC 2.7.1.23), encoded by Teth514_1542 or MetaCyc_GHCK_1581_MONOMER or MetaCyc_GHCK_2077_MONOMER.
- H(+) + diphosphate(3-) + AMP + NAD(+) <-> NH4(+) + ATP + deamido-NAD(2-) in the intracellular. deamido-NAD+:ammonia ligase (AMP-forming) (EC 6.3.1.5, 6.3.5.1), encoded by Teth514_2296.
- H2O + nicotinamide <-> NH4(+) + nicotinate in the intracellular. Nicotinamide amidohydrolase (EC 3.5.1.19), encoded by MetaCyc_GHCK_549_MONOMER.
- H(+) + nicotinate + 5-phosphoribosyl diphosphate <-> diphosphate(3-) + nicotinate beta-D-ribonucleotide in the intracellular. Nicotinate D-ribonucleotide:diphosphate phosphoribosyltransferase (EC 2.4.2.11), encoded by Teth514_2153 or MetaCyc_GHCK_2209_MONOMER.
- H2O + beta-nicotinamide D-ribonucleotide <-> NH4(+) + nicotinate beta-D-ribonucleotide in the intracellular. Nicotinamide-D-ribonucleotide amidohydrolase (EC 3.5.1.42), encoded by MetaCyc_GHCK_1667_MONOMER.
- NADPH + NAD(+) <-> NADH(2-) + NADP(+) in the intracellular. NADPH:NAD+ oxidoreductase (EC 1.6.1.1, 1.6.1.2), encoded by Teth514_1542.
- H2O + NADP(+) <-> NAD(+) + phosphate in the intracellular. NADP+ 2'-phosphohydrolase (EC 3.1.3.-), no gene assigned.
- H2O + NAD(+) <-> H(+) + nicotinamide + ADP-D-ribose in the intracellular. NAD nucleosidase, mitochondrial (EC 3.2.2.5, 3.2.2.6, 3.5.1.-), no gene assigned.
- H(+) + nicotinamide + alpha-D-ribose 1-phosphate(2-) <-> beta-nicotinamide D-riboside + phosphate in the intracellular. N-Ribosylnicotinamide:orthophosphate ribosyltransferase (EC 2.4.2.1), encoded by Teth514_1318.
- H2O + beta-nicotinamide D-ribonucleotide <-> beta-nicotinamide D-riboside + phosphate in the intracellular. Nicotinamide ribonucleotide phosphohydrolase (EC 3.1.3.5), encoded by Teth514_1585 or MetaCyc_GHCK_1624_MONOMER.
- H2O + beta-nicotinamide D-ribonucleotide <-> H(+) + nicotinamide + D-ribose 5-phosphate in the intracellular. Nicotinamide D-ribonucleotide phosphoribohydrolase (EC 3.2.2.14), no gene assigned.
- H2O + NAD(+) <-> 2 H(+) + AMP + beta-nicotinamide D-ribonucleotide in the intracellular. NAD+ phosphohydrolase (EC 3.6.1.22, 3.6.1.9, 6.5.1.2), encoded by MetaCyc_GHCK_280_MONOMER.